# Biotin metabolism - Roseivivax marinus
KEGG pathway rmh00780
Organism: Roseivivax marinus (Prokaryotes > Bacteria > Alphaproteobacteria > Roseivivax)
Projected from a reference pathway through KEGG orthologs, so not all of it need apply to this organism.
Class: Metabolism > Metabolism of cofactors and vitamins

[Pimeloyl-ACP biosynthesis, BioC-BioH pathway, malonyl-ACP => pimeloyl-ACP (module M00572, partly present)]
1. Malonyl-[acyl-carrier protein] => Malonyl-[acp] methyl ester. Reaction R09543. No gene is listed for this step.
2. Malonyl-[acp] methyl ester => 3-Ketoglutaryl-[acp] methyl ester. Malonyl-[acp] methyl ester + Malonyl-[acyl-carrier protein] <=> 3-Ketoglutaryl-[acp] methyl ester + CO2 + Acyl-carrier protein (R10115, EC 2.3.1.179, 2.3.1.41). Catalysed by 3-oxoacyl-[acyl-carrier-protein] synthase I: fabB (LVO79_02210); 3-oxoacyl-[acyl-carrier-protein] synthase II: fabF (LVO79_04905).
3. 3-Ketoglutaryl-[acp] methyl ester => 3-Hydroxyglutaryl-[acp] methyl ester. 3-Ketoglutaryl-[acp] methyl ester + NADPH + H+ <=> 3-Hydroxyglutaryl-[acp] methyl ester + NADP+ (R10116, EC 1.1.1.100). Catalysed by 3-oxoacyl-[acyl-carrier protein] reductase: LVO79_05080, fabG (LVO79_07595), LVO79_19575.
4. 3-Hydroxyglutaryl-[acp] methyl ester => Enoylglutaryl-[acp] methyl ester. 3-Hydroxyglutaryl-[acp] methyl ester <=> Enoylglutaryl-[acp] methyl ester + H2O (R10117, EC 4.2.1.59). Catalysed by 3-hydroxyacyl-[acyl-carrier-protein] dehydratase: fabZ (LVO79_08910).
5. Enoylglutaryl-[acp] methyl ester => Glutaryl-[acp] methyl ester. Enoylglutaryl-[acp] methyl ester + NADPH + H+ <=> Glutaryl-[acp] methyl ester + NADP+ (R10118, EC 1.3.1.10). Catalysed by enoyl-[acyl-carrier protein] reductase I: LVO79_02215, fabI (LVO79_08635).
6. Glutaryl-[acp] methyl ester => 3-Ketopimeloyl-[acp] methyl ester. Glutaryl-[acp] methyl ester + Malonyl-[acyl-carrier protein] <=> 3-Ketopimeloyl-[acp] methyl ester + CO2 + Acyl-carrier protein (R10119, EC 2.3.1.179, 2.3.1.41). Catalysed by 3-oxoacyl-[acyl-carrier-protein] synthase I: fabB; 3-oxoacyl-[acyl-carrier-protein] synthase II: fabF.
7. 3-Ketopimeloyl-[acp] methyl ester => 3-Hydroxypimeloyl-[acp] methyl ester. 3-Ketopimeloyl-[acp] methyl ester + NADPH + H+ <=> 3-Hydroxypimeloyl-[acp] methyl ester + NADP+ (R10120, EC 1.1.1.100). Catalysed by 3-oxoacyl-[acyl-carrier protein] reductase: LVO79_05080, fabG, LVO79_19575.
8. 3-Hydroxypimeloyl-[acp] methyl ester => Enoylpimeloyl-[acp] methyl ester. 3-Hydroxypimeloyl-[acp] methyl ester <=> Enoylpimeloyl-[acp] methyl ester + H2O (R10121, EC 4.2.1.59). Catalysed by 3-hydroxyacyl-[acyl-carrier-protein] dehydratase: fabZ.
9. Enoylpimeloyl-[acp] methyl ester => Pimeloyl-[acyl-carrier protein] methyl ester. Enoylpimeloyl-[acp] methyl ester + NADPH + H+ <=> Pimeloyl-[acyl-carrier protein] methyl ester + NADP+ (R10122, EC 1.3.1.10). Catalysed by enoyl-[acyl-carrier protein] reductase I: LVO79_02215, fabI.
10. Pimeloyl-[acyl-carrier protein] methyl ester => Pimeloyl-[acyl-carrier protein]. Reaction R09725. No gene is listed for this step.

[Further reactions]
- Biotin => Biotinyl-5'-AMP. ATP + Biotin <=> Diphosphate + Biotinyl-5'-AMP (R01074, EC 6.3.4.15). Catalysed by BirA family transcriptional regulator, biotin operon repressor / biotin---[acetyl-CoA-carboxylase] ligase: LVO79_04260.
- Biotinyl-5'-AMP => Holo-[carboxylase]. Biotinyl-5'-AMP + Apo-[carboxylase] <=> AMP + Holo-[carboxylase] (R05145, EC 6.3.4.15). Catalysed by BirA family transcriptional regulator, biotin operon repressor / biotin---[acetyl-CoA-carboxylase] ligase: LVO79_04260.
